A KEGG organism pathway
Organism: Empedobacter haloabium (Prokaryotes > Bacteria > Betaproteobacteria > unclassified Telluria group)
Projected from a reference pathway through KEGG orthologs, so not all of it need apply to this organism.

## Reactions
* 3-Oxo-OPC8-CoA => OPC6-CoA. OPC6-CoA + Acetyl-CoA <=> CoA + 3-Oxo-OPC8-CoA (R07891, EC 2.3.1.16). Catalysed by acetyl-CoA acyltransferase: E7V67_012890, E7V67_022325, E7V67_023730.
* 3-Oxo-OPC6-CoA => OPC4-CoA. OPC4-CoA + Acetyl-CoA <=> CoA + 3-Oxo-OPC6-CoA (R07895, EC 2.3.1.16). Catalysed by acetyl-CoA acyltransferase: E7V67_012890, E7V67_022325, E7V67_023730.
* 3-Oxo-OPC4-CoA => (+)-7-Isojasmonic acid CoA. (+)-7-Isojasmonic acid CoA + Acetyl-CoA <=> CoA + 3-Oxo-OPC4-CoA (R07899, EC 2.3.1.16). Catalysed by acetyl-CoA acyltransferase: E7V67_012890, E7V67_022325, E7V67_023730.
* Phosphatidylcholine => (9Z,12Z,15Z)-Octadecatrienoic acid. Phosphatidylcholine + H2O <=> 1-Acyl-sn-glycero-3-phosphocholine + (9Z,12Z,15Z)-Octadecatrienoic acid (R07859, EC 3.1.1.4). Catalysed by phospholipase A1/A2: E7V67_012990.
* Phosphatidylcholine => (9Z,12Z,15Z)-Octadecatrienoic acid. Phosphatidylcholine + H2O <=> 2-Acyl-sn-glycero-3-phosphocholine + (9Z,12Z,15Z)-Octadecatrienoic acid (R07860, EC 3.1.1.32). Catalysed by phospholipase A1/A2: E7V67_012990.

This pathway is alpha-Linolenic acid metabolism - Empedobacter haloabium.
KEGG pathway ehb00592
Class: Metabolism > Lipid metabolism
